UDP-alpha-D-glucuronate biosynthesis in Tsuneonella aeria

Class: Nucleotide-sugar biosynthesis. Proteins placed by automatic annotation (unreviewed entries).

Sub-pathway: UDP-alpha-D-glucuronate from UDP-alpha-D-glucose
Step 1 of 1: UDP-glucose 6-dehydrogenase (EC 1.1.1.22). Genes: GRI40_09675 (A0A6I4TEJ5), GRI40_05435 (A0A6I4TEQ9)
  UDP-alpha-D-glucose + 2 NAD(+) + H2O = UDP-alpha-D-glucuronate + 2 NADH + 3 H(+) [RHEA:23596]
